Organism: Lupinus albus
Source: MapMan bin assignment (PLAZA 5.0)

Cofactor (1):
Lalb_Chr10g0107261

Cofactor (1):
Lalb_Chr02g0156521

Cofactor (1):
Lalb_Chr06g0163471

Cofactor (1):
Lalb_Chr02g0146291

Cofactor (1):
Lalb_Chr15g0088631

MapMan bin: Cytoskeleton organisation > actin and tubulin folding > post-CCT Tubulin folding pathway > TFC tubulin folding cofactors
Identifier: 20.3.3.1
Parent bin: Cytoskeleton organisation > actin and tubulin folding > post-CCT Tubulin folding pathway
Child terms with annotated genes: Cytoskeleton organisation > actin and tubulin folding > post-CCT Tubulin folding pathway > TFC tubulin folding cofactors > cofactor (TFC-A) (1); Cytoskeleton organisation > actin and tubulin folding > post-CCT Tubulin folding pathway > TFC tubulin folding cofactors > cofactor (TFC-B) (1); Cytoskeleton organisation > actin and tubulin folding > post-CCT Tubulin folding pathway > TFC tubulin folding cofactors > cofactor (TFC-C) (1); Cytoskeleton organisation > actin and tubulin folding > post-CCT Tubulin folding pathway > TFC tubulin folding cofactors > cofactor (TFC-D) (1); Cytoskeleton organisation > actin and tubulin folding > post-CCT Tubulin folding pathway > TFC tubulin folding cofactors > cofactor (TFC-E) (1)
